# DNA damage response > nonhomologous end-joining (NHEJ) repair > LIG4-XRCC4 ligase complex > DNA ligase component LIG4

Organism: Punica granatum
Source: MapMan bin assignment (PLAZA 5.0)

Genes assigned to this bin (2):
- PGR142G2375
- PGR142G4125

Identifier: 14.4.3.1
Parent bin: DNA damage response > nonhomologous end-joining (NHEJ) repair > LIG4-XRCC4 ligase complex
